RNA processing > pre-mRNA splicing > U2-type-intron-specific major spliceosome > U1 small nuclear ribonucleoprotein particle (snRNP)
Dioscorea dumetorum, MapMan bin assignment (PLAZA 5.0)

Identifier: 16.2.1.1
Parent bin: RNA processing > pre-mRNA splicing > U2-type-intron-specific major spliceosome
Child terms with annotated genes: RNA processing > pre-mRNA splicing > U2-type-intron-specific major spliceosome > U1 small nuclear ribonucleoprotein particle (snRNP) > protein factor (U1-70K) (2); RNA processing > pre-mRNA splicing > U2-type-intron-specific major spliceosome > U1 small nuclear ribonucleoprotein particle (snRNP) > protein factor (U1A) (2); RNA processing > pre-mRNA splicing > U2-type-intron-specific major spliceosome > U1 small nuclear ribonucleoprotein particle (snRNP) > protein factor (U1C) (1); RNA processing > pre-mRNA splicing > U2-type-intron-specific major spliceosome > U1 small nuclear ribonucleoprotein particle (snRNP) > pre-mRNA splicing regulator (DDX5) (3); RNA processing > pre-mRNA splicing > U2-type-intron-specific major spliceosome > U1 small nuclear ribonucleoprotein particle (snRNP) > accessory protein activities (12)

RNA processing > pre-mRNA splicing > U2-type-intron-specific major spliceosome > U1 small nuclear ribonucleoprotein particle (snRNP) > protein factor (U1-70K) (2):
- DDU679G0013
- DDU693G0405

RNA processing > pre-mRNA splicing > U2-type-intron-specific major spliceosome > U1 small nuclear ribonucleoprotein particle (snRNP) > protein factor (U1A) (2):
DDU857G0035, DDU524G0068

RNA processing > pre-mRNA splicing > U2-type-intron-specific major spliceosome > U1 small nuclear ribonucleoprotein particle (snRNP) > protein factor (U1C) (1):
- DDU407G0416

RNA processing > pre-mRNA splicing > U2-type-intron-specific major spliceosome > U1 small nuclear ribonucleoprotein particle (snRNP) > pre-mRNA splicing regulator (DDX5) (3):
DDU469G0166, DDU615G0006, DDU556G1271

RNA processing > pre-mRNA splicing > U2-type-intron-specific major spliceosome > U1 small nuclear ribonucleoprotein particle (snRNP) > accessory protein activities (12):
- DDU002G0637
- DDU049G0237
- DDU215G0015
- DDU287G0007
- DDU315G0021
- DDU374G0013
- DDU407G0105
- DDU469G0085
- DDU469G0182
- DDU613G0465
- DDU693G0226
- DDU751G0005
